Carnitine metabolism in Limimaricola pyoseonensis

Class: Amine and polyamine metabolism. Proteins placed by automatic annotation (unreviewed entries).

Member: carnitine 3-dehydrogenase (EC 1.1.1.108). Genes: SAMN04488567_1643 (A0A1G7CTN2)
  carnitine + NAD(+) = 3-dehydrocarnitine + NADH + H(+) [RHEA:19265]
